One subsystem of EMBL GEMs Ilumatobacter nonamiensis YM16 303, a genome-scale metabolic model of Ilumatobacter nonamiensis YM16 303: 9 reactions and 13 genes.
The model file names no subsystems; reactions are grouped by the subsystem or pathway that their identifiers have in BiGG, VMH, KEGG or MetaCyc, so a group may be only a fragment of its pathway.

reaction | equation | compartment | EC | gene rule | PMID
Oxoglutarate dehydrogenase (dihydrolipoamide S-succinyltransferase) | CoA + S Succinyldihydrolipoamide => Succinyl-CoA + Dihydrolipoamide | cytosol | 2.3.1.61 | WP_040495253.1 | -
Succinyl-CoA synthetase (ADP-forming) | ATP + CoA + Succinate <=> ADP + Phosphate + Succinyl-CoA | cytosol | 6.2.1.5 | WP_040494955.1 and WP_051063101.1 | -
Fumarase | Fumarate + H2O <=> L-Malate | cytosol | 4.2.1.2 | WP_040492750.1 or WP_040495898.1 | -
Malate dehydrogenase | L-Malate + NAD+ <=> H+ + NADH + Oxaloacetate | cytosol | 1.1.1.37 | WP_040496201.1 | -
Citrate synthase | Acetyl-CoA + H2O + Oxaloacetate => Citrate + CoA + H+ | cytosol | 2.3.3.3 | WP_040493095.1 or WP_040494437.1 | -
Aconitase | Citrate <=> Isocitrate | cytosol | 4.2.1.3 | WP_040491167.1 | -
Isocitrate dehydrogenase (NADP) | Isocitrate + NADP+ <=> 2-Oxoglutarate + CO2 + NADPH | cytosol | 1.1.1.42 | WP_040495222.1 | -
2 oxoglutarate decarboxylase | 2-Oxoglutarate + H+ => CO2 + Succinic semialdehyde | cytosol | 4.1.1.71 | WP_083914653.1 or WP_085946534.1 | -
Succinate dehydrogenase | FADH2 + Fumarate => FAD + Succinate | cytosol | 1.3.5.1 | WP_040493265.1 | -

Subsystem: Citric Acid Cycle